# Integrated stress response (ISR) signaling pathway - Rhodococcus indonesiensis
KEGG pathway rio04156
Organism: Rhodococcus indonesiensis (Prokaryotes > Bacteria > Actinomycetota > Rhodococcus)
Derived from the reference map by orthology, which does not show that the pathway is active here.
Only part of this genome's gene assignments is listed here.
Class: Cellular Processes > Cell growth and death

[Genes]
* groL (ACM26Y_17050): chaperonin GroEL [K04077; EC 5.6.1.7]
* groL (ACM26Y_18965): chaperonin GroEL [K04077; EC 5.6.1.7]
* groL (ACM26Y_25105): chaperonin GroEL [K04077; EC 5.6.1.7]
